One subsystem of EMBL GEMs Desulfoplanes formicivorans Pf12B, a genome-scale metabolic model of Desulfoplanes formicivorans Pf12B: 4 reactions and 7 genes.
The model file names no subsystems; reactions are grouped by the subsystem or pathway that their identifiers have in BiGG, VMH, KEGG or MetaCyc, so a group may be only a fragment of its pathway.

reaction | equation | compartment | EC | gene rule | PMID
Glutaminase | L-Glutamine + H2O => L-Glutamate + Ammonium | periplasm | 6.3.5.5 | WP_069860212.1 | -
Glutamine synthetase | ATP + L-Glutamate + Ammonium => ADP + L-Glutamine + H+ + Phosphate | cytosol | 6.3.1.2 | WP_069857993.1 or WP_069859059.1 | -
Glutamate synthase (NADPH) | 2-Oxoglutarate + L-Glutamine + H+ + Nicotinamide adenine dinucleotide phosphate - reduced => 2 L-Glutamate + Nicotinamide adenine dinucleotide phosphate | cytosol | 1.4.1.13 | (WP_069858260.1 and WP_069859283.1) or (WP_069859283.1 and WP_088178311.1) | -
Glutamate dehydrogenase  NAD | L-Glutamate + H2O + Nicotinamide adenine dinucleotide => 2-Oxoglutarate + H+ + Nicotinamide adenine dinucleotide - reduced + Ammonium | cytosol | 1.4.1.4 | WP_069858928.1 | -

Subsystem: Glutamate metabolism